MapMan bin: Carbohydrate metabolism > starch metabolism > degradation > sugar translocation > glucose transporter (GlcT)
Species: Amborella trichopoda
Database: MapMan bin assignment (PLAZA 5.0)
Identifier: 3.2.3.4.2
Parent bin: Carbohydrate metabolism > starch metabolism > degradation > sugar translocation

Genes assigned to this bin (1):
- ATR1125G022
